Lipid metabolism > lipid droplet-associated activities > associated factor (OBAP)
Amborella trichopoda, MapMan bin assignment (PLAZA 5.0)

Identifier: 5.9.7
Parent bin: Lipid metabolism > lipid droplet-associated activities

Genes assigned to this bin (2):
- ATR0213G020
- ATR1136G047
